Lipopolysaccharide Biosynthesis / Recycling in Parvularcula oceani JLT2013
Subsystem of EMBL GEMs Parvularcula oceani JLT2013, a genome-scale metabolic model of Parvularcula oceani JLT2013. It holds 11 reactions and 9 genes.
The model file names no subsystems; reactions are grouped by the subsystem or pathway that their identifiers have in BiGG, VMH, KEGG or MetaCyc, so a group may be only a fragment of its pathway.

reaction | equation | compartment | EC | gene rule | PMID
KDOPS: 3-deoxy -D-manno-octulosonic -acid 8-phosphate synthase | D-Arabinose 5-phosphate + H2O + Phosphoenolpyruvate => 3-Deoxy-D-manno-octulosonate 8-phosphate + Phosphate | cytosol | 2.5.1.55 | WP_031550997.1 | -
KDOPP: 3-deoxy-manno-octulosonate-8-phosphatase | H2O + 3-Deoxy-D-manno-octulosonate 8-phosphate => 3-Deoxy-D-manno-2-octulosonate + Phosphate | cytosol | 3.1.3.45 | - | -
KDOCT2: 3-deoxy-manno-octulosonate cytidylyltransferase | CTP + 3-Deoxy-D-manno-2-octulosonate => CMP-3-deoxy-D-manno-octulosonate + Diphosphate | cytosol | 2.7.7.38 | WP_031554870.1 | -
MOAT: 3-deoxy-D-manno-octulosonic acid transferase | CMP-3-deoxy-D-manno-octulosonate + 2,3,2'3'-Tetrakis(beta-hydroxymyristoyl)-D-glucosaminyl-1,6-beta-D-glucosamine 1,4'-bisphosphate => CMP + H+ + KDO-lipid IV(A) | cytosol | 2.4.99.12 | WP_031548995.1 | -
MOAT2: 3-deoxy-D-manno-octulosonic acid transferase | CMP-3-deoxy-D-manno-octulosonate + KDO-lipid IV(A) => CMP + H+ + KDO(2)-lipid IV(A) | cytosol | 2.4.99.13 | WP_031548995.1 | -
UAGAAT: UDP-N-acetylglucosamine acyltransferase | (R)-3-Hydroxytetradecanoyl-[acyl-carrier protein] + UDP-N-acetyl-D-glucosamine <=> Acyl carrier protein + UDP-3-O-(3-hydroxytetradecanoyl)-N-acetylglucosamine | cytosol | 2.3.1.129 | WP_031553365.1 or (WP_031553266.1 and WP_031553365.1) | -
UHGADA: UDP-3-O-acetylglucosamine deacetylase | H2O + UDP-3-O-(3-hydroxytetradecanoyl)-N-acetylglucosamine => Acetate + UDP-3-O-(3-hydroxytetradecanoyl)-D-glucosamine | cytosol | 3.5.1.108 | WP_051882020.1 | -
U23GAAT: UDP-3-O-(3-hydroxymyristoyl)glucosamine acyltransferase | (R)-3-Hydroxytetradecanoyl-[acyl-carrier protein] + UDP-3-O-(3-hydroxytetradecanoyl)-D-glucosamine => Acyl carrier protein + H+ + UDP-2,3-bis(3-hydroxytetradecanoyl)glucosamine | cytosol | 2.3.1.191 | WP_031553361.1 | -
LPADSS: Lipid A disaccaride synthase | 2,3-Bis(3-hydroxytetradecanoyl)-beta-D-glucosaminyl 1-phosphate + UDP-2,3-bis(3-hydroxytetradecanoyl)glucosamine => H+ + Lipid A Disaccharide + UDP | cytosol | 2.4.1.182 | WP_081871566.1 | -
TDSK: Tetraacyldisaccharide 4'kinase | ATP + Lipid A Disaccharide => ADP + H+ + 2,3,2'3'-Tetrakis(beta-hydroxymyristoyl)-D-glucosaminyl-1,6-beta-D-glucosamine 1,4'-bisphosphate | cytosol | 2.7.1.130 | WP_031548997.1 | -
USHD: UDP-sugar hydrolase | H2O + UDP-2,3-bis(3-hydroxytetradecanoyl)glucosamine => 2 H+ + 2,3-Bis(3-hydroxytetradecanoyl)-beta-D-glucosaminyl 1-phosphate + UMP | cytosol | 3.6.1.54 | - | -

Genes: WP_031554870.1, WP_031550997.1, WP_081871566.1, WP_031548995.1, WP_031548997.1, WP_031553361.1, WP_031553365.1, WP_031553266.1, WP_051882020.1